Organism: Canis lupus familiaris

Receptors in cell-cell communication lists:
1. TECTA: listed by ConnectomeDB2025; inferred from the human pair; PMID 25080593
2. TECTB: listed by ConnectomeDB2025; inferred from the human pair; PMID 25080593

Ligand: CEACAM16